Proline degradation in Brevibacterium aurantiacum SMQ-1335

Genome GCF_001729525.1 (Actinomycetota); 2 of 2 orthologous groups present.

- AdhE, Succinate-semialdehyde dehydrogenase (COG1012; EC 1.2.1.16): BLSMQ_RS00085 (WP_069599111.1, 457 aa), BLSMQ_RS00460 (WP_009884751.1, 464 aa), BLSMQ_RS00675 (WP_069599184.1, 678 aa), BLSMQ_RS01640 (WP_009883507.1, 503 aa), BLSMQ_RS03350 (WP_069599494.1, 498 aa), BLSMQ_RS03370 (WP_069599497.1, 480 aa), BLSMQ_RS03490 (WP_069599512.1, 450 aa), BLSMQ_RS03580 (WP_069599528.1, 471 aa), BLSMQ_RS03900 (WP_069599564.1, 487 aa), BLSMQ_RS03925 (WP_113717807.1, 1193 aa), BLSMQ_RS03975 (WP_009883955.1, 501 aa), BLSMQ_RS04225 (WP_069599603.1, 507 aa), BLSMQ_RS05035 (WP_009884280.1, 512 aa), BLSMQ_RS05960 (WP_009883593.1, 507 aa), BLSMQ_RS06675 (WP_069599831.1, 131 aa), BLSMQ_RS12135 (WP_069600348.1, 492 aa), BLSMQ_RS15910 (WP_009881941.1, 459 aa), BLSMQ_RS16005 (WP_069600832.1, 485 aa), BLSMQ_RS16255 (WP_009881870.1, 488 aa), BLSMQ_RS18405 (WP_069601093.1, 530 aa)
- PutA, Proline dehydrogenase (COG0506; EC 1.5.5.2): BLSMQ_RS03925 (WP_113717807.1, 1193 aa)
